Pathway: Exopolysaccharide biosynthesis - Salinigranum rubrum
KEGG pathway srub00543
Organism: Salinigranum rubrum (Prokaryotes > Archaea > Methanobacteriota > Salinigranum)
The steps and any description are KEGG's general ones. This genome's genes are matched to them by orthology.
Class: Metabolism > Glycan biosynthesis and metabolism

[Genes]
* C2R22_14670: group 1 glycosyl transferase [K13658; EC 2.4.1.251]
* C2R22_14795: group 1 glycosyl transferase [K13658; EC 2.4.1.251]
* C2R22_15395: group 1 glycosyl transferase [K13658; EC 2.4.1.251]
